L-phenylalanine degradation in Parvularcula marina

Class: Amino-acid degradation. Proteins placed by automatic annotation (unreviewed entries).

Sub-pathway: acetoacetate and fumarate from L-phenylalanine
Step 1 of 6: phenylalanine 4-monooxygenase (EC 1.14.16.1). Genes: DX908_14930 (A0A371R7Z1)
  (6R)-L-erythro-5,6,7,8-tetrahydrobiopterin + L-phenylalanine + O2 = (4aS,6R)-4a-hydroxy-L-erythro-5,6,7,8-tetrahydrobiopterin + L-tyrosine [RHEA:20273]
